Thiamine biosynthesis in Nakamurella multipartita DSM 44233

Genome GCF_000024365.1 (Actinomycetota); 7 of 11 orthologous groups present.

- ThiD, Hydroxymethylpyrimidine/phosphomethylpyrimidine kinase (COG0351; EC 2.7.1.49;EC 2.7.4.7): NAMU_RS06435 (WP_015746599.1, 494 aa)
  4-amino-5-hydroxymethyl-2-methylpyrimidine + ATP = 4-amino-2-methyl-5-(phosphooxymethyl)pyrimidine + ADP + H(+); 4-amino-2-methyl-5-(phosphooxymethyl)pyrimidine + ATP = 4-amino-2-methyl-5-(diphosphooxymethyl)pyrimidine + ADP
- ThiS, Sulfur carrier protein ThiS (COG2104): NAMU_RS24210 (WP_015749967.1, 66 aa)
- ThiE, Thiamine monophosphate synthase (COG0352; EC 2.5.1.3): NAMU_RS24220 (WP_217180620.1, 218 aa), NAMU_RS25695 (WP_015750260.1, 228 aa)
  (1) 2-[(2R,5Z)-2-carboxy-4-methylthiazol-5(2H)-ylidene]ethyl phosphate + 4-amino-2-methyl-5-(diphosphooxymethyl)pyrimidine + 2 H(+) = thiamine phosphate + CO2 + diphosphate. (2) 2-(2-carboxy-4-methylthiazol-5-yl)ethyl phosphate + 4-amino-2-methyl-5-(diphosphooxymethyl)pyrimidine + 2 H(+) = thiamine phosphate + CO2 + diphosphate. (3) 4-methyl-5-(2-phosphooxyethyl)-thiazole + 4-amino-2-methyl-5-(diphosphooxymethyl)pyrimidine + H(+) = thiamine phosphate + diphosphate
- ThiG, Thiazole synthase ThiGH, ThiG subunit (COG2022; EC 2.8.1.10): NAMU_RS24205 (WP_015749966.1, 260 aa)
  [ThiS sulfur-carrier protein]-C-terminal-Gly-aminoethanethioate + 2-iminoacetate + 1-deoxy-D-xylulose 5-phosphate = [ThiS sulfur-carrier protein]-C-terminal Gly-Gly + 2-[(2R,5Z)-2-carboxy-4-methylthiazol-5(2H)-ylidene]ethyl phosphate + 2 H2O + H(+)
- ThiH, 2-iminoacetate synthase ThiH (COG1060; EC 4.1.99.19): NAMU_RS21150 (WP_015749376.1, 826 aa)
  L-tyrosine + S-adenosyl-L-methionine + NADPH = 2-iminoacetate + 4-methylphenol + 5'-deoxyadenosine + L-methionine + NADP(+)
- ThiL, Thiamine monophosphate kinase (COG0611; EC 2.7.4.16): NAMU_RS07440 (WP_041368544.1, 320 aa)
  thiamine phosphate + ATP = thiamine diphosphate + ADP
- ThiM, Hydroxyethylthiazole kinase (COG2145; EC 2.7.1.50): NAMU_RS25700 (WP_015750261.1, 265 aa)
  5-(2-hydroxyethyl)-4-methylthiazole + ATP = 4-methyl-5-(2-phosphooxyethyl)-thiazole + ADP + H(+)
Not found in this genome: ThiC (COG0422), ThiI (COG0301), ThiN (COG1564), ThiR (COG1992)
